Glycolysis in Fannyhessea vaginae FDAARGOS 934

Genome GCF_016026575.1 (Actinomycetota); 9 of 18 orthologous groups present.

- Pgi, Glucose-6-phosphate isomerase (COG0166; EC 5.3.1.9): I6G91_RS04660 (WP_006302220.1, 568 aa)
  alpha-D-glucose 6-phosphate = beta-D-fructose 6-phosphate
- RbsK, 6-phosphofructokinase, ribokinase family (COG0524; EC 2.7.1.11): I6G91_RS00855 (WP_006302664.1, 306 aa), I6G91_RS00985 (WP_006302694.1, 318 aa), I6G91_RS05165 (WP_006302314.1, 691 aa), I6G91_RS05170 (WP_006302315.1, 313 aa)
  beta-D-fructose 6-phosphate + ATP = beta-D-fructose 1,6-bisphosphate + ADP + H(+)
- Fba, Fructose bisphosphate aldolase, class II (COG0191; EC 4.1.2.13): I6G91_RS00980 (WP_029575185.1, 280 aa), I6G91_RS03335 (WP_006303114.1, 295 aa), I6G91_RS03375 (WP_029575144.1, 283 aa), I6G91_RS03595 (WP_006302109.1, 290 aa)
  beta-D-fructose 1,6-bisphosphate = D-glyceraldehyde 3-phosphate + dihydroxyacetone phosphate
- TpiA, Triosephosphate isomerase (COG0149; EC 5.3.1.1): I6G91_RS02915 (WP_006303211.1, 254 aa), I6G91_RS03360 (WP_006303109.1, 234 aa)
  D-glyceraldehyde 3-phosphate = dihydroxyacetone phosphate
- GapA, Glyceraldehyde-3-phosphate dehydrogenase (COG0057; EC 1.2.1.12): I6G91_RS02925 (WP_010242139.1, 341 aa)
  D-glyceraldehyde 3-phosphate + phosphate + NAD(+) = (2R)-3-phospho-glyceroyl phosphate + NADH + H(+)
- Pgk, 3-phosphoglycerate kinase (COG0126; EC 2.7.2.3): I6G91_RS02920 (WP_006303210.1, 396 aa)
  (2R)-3-phosphoglycerate + ATP = (2R)-3-phospho-glyceroyl phosphate + ADP
- GpmA, Phosphoglycerate mutase, BPG-dependent (COG0588; EC 5.4.2.11): I6G91_RS00045 (WP_197901511.1, 248 aa)
  (2R)-2-phosphoglycerate = (2R)-3-phosphoglycerate
- Eno, Enolase (COG0148; EC 4.2.1.11): I6G91_RS03065 (WP_006303174.1, 429 aa)
  (2R)-2-phosphoglycerate = phosphoenolpyruvate + H2O
- PykF, Pyruvate kinase (COG0469; EC 2.7.1.40): I6G91_RS03260 (WP_006303129.1, 476 aa)
  pyruvate + ATP = phosphoenolpyruvate + ADP + H(+)
Not found in this genome: Glk (COG0837), Hxk (COG5026), OxdD (COG2140), PfkA (COG0205), Pfk2 (COG4809), Fba1 (COG3588), FbaB (COG1830), GpmI (COG0696), ApgM (COG3635)
